Organism: Mus musculus (translated from human by orthology)

Regulation collected from pathway and interaction resources:
1. Foxj1 (Forkhead box protein J1) induces transcription of [this gene product] [ExTRI, NTNU.Curated, SIGNOR; PMID 20668334, 23822649]
2. Foxp3 (Forkhead box protein P3) regulates transcription of [this gene product] [HTRIdb; PMID 20554955]
3. Sox5 induces transcription of [this gene product] [ExTRI, NTNU.Curated, TRRUST, DoRothEA confidence D; PMID 20668334]

Target: Spag6
Identifier: Q9JLI7
Protein name: Sperm-associated antigen 6